Urea cycle in Oryzisolibacter propanilivorax

Class: Nitrogen metabolism. Proteins placed by automatic annotation (unreviewed entries).

Sub-pathway: L-ornithine and urea from L-arginine
Step 1 of 1: arginase (EC 3.5.3.1). Genes: SAMN05428957_102526 (A0A1G9QRZ3)
  L-arginine + H2O = urea + L-ornithine [RHEA:20569]
